One subsystem of Gut microbiome atlas model msp_0971, a genome-scale metabolic model of Bacteroides sartorii (metagenomic species pangenome msp_0971): 158 reactions.
The model file names no subsystems; reactions are grouped by the subsystem or pathway that their identifiers have in BiGG, VMH, KEGG or MetaCyc, so a group may be only a fragment of its pathway.

1. t_Cl
   Cl- [boundary] ⇌ Cl- [cytosol]

2. t_Sulfate
   Sulfate [boundary] ⇌ Sulfate [cytosol]

3. t_Cu2+
   Cu2+ [boundary] ⇌ Cu2+ [cytosol]

4. t_Mg
   Mg [boundary] ⇌ Mg [cytosol]

5. t_Ca2+
   Ca2+ [boundary] ⇌ Ca2+ [cytosol]

6. t_NH3
   NH3 [boundary] ⇌ NH3 [cytosol]

7. t_H2O
   H2O [boundary] ⇌ H2O [cytosol]

8. t_Biomass
   Biomass [boundary] ⇌ Biomass [cytosol]

9. t_Butyrate
   Butyrate [boundary] ⇌ Butyrate [cytosol]

10. t_D-Lactate
   D-Lactate [boundary] ⇌ D-Lactate [cytosol]

11. t_Ethanol
   Ethanol [boundary] ⇌ Ethanol [cytosol]

12. t_Formate
   Formate [boundary] ⇌ Formate [cytosol]

13. t_H2
   H2 [boundary] ⇌ H2 [cytosol]

14. t_Nitrite
   Nitrite [boundary] ⇌ Nitrite [cytosol]

15. t_Phosphate
   Phosphate [boundary] ⇌ Phosphate [cytosol]

16. t_Propionate
   Propionate [boundary] ⇌ Propionate [cytosol]

17. t_O2
   O2 [boundary] ⇌ O2 [cytosol]

18. t_D-Glucose
   D-Glucose [boundary] ⇌ D-Glucose [cytosol]

19. t_CO2
   CO2 [boundary] ⇌ CO2 [cytosol]

20. t_Acetate
   Acetate [boundary] ⇌ Acetate [cytosol]

21. t_Succinate
   Succinate [boundary] ⇌ Succinate [cytosol]

22. t_(S,S)-2,3-Butanediol
   (S,S)-2,3-Butanediol [boundary] ⇌ (S,S)-2,3-Butanediol [cytosol]

23. t_H2S
   H2S [boundary] ⇌ H2S [cytosol]

24. t_Fe2
   Fe2+ [boundary] ⇌ Fe2+ [cytosol]

25. t_fe3
   fe3 [boundary] ⇌ fe3 [cytosol]

26. t_Acetaldehyde
   Acetaldehyde [boundary] ⇌ Acetaldehyde [cytosol]

27. t_Adenosine
   Adenosine [boundary] ⇌ Adenosine [cytosol]

28. t_AMP
   AMP [boundary] ⇌ AMP [cytosol]

29. t_Amylotriose
   Amylotriose [boundary] ⇌ Amylotriose [cytosol]

30. t_BIOT
   BIOT [boundary] ⇌ BIOT [cytosol]

31. t_Choline
   Choline [boundary] ⇌ Choline [cytosol]

32. t_Cytidine
   Cytidine [boundary] ⇌ Cytidine [cytosol]

33. t_Cytosine
   Cytosine [boundary] ⇌ Cytosine [cytosol]

34. t_DAlanine
   D-Alanine [boundary] ⇌ D-Alanine [cytosol]

35. t_Deoxycytidine
   Deoxycytidine [boundary] ⇌ Deoxycytidine [cytosol]

36. t_Deoxyguanosine
   Deoxyguanosine [boundary] ⇌ Deoxyguanosine [cytosol]

37. t_Deoxyinosine
   Deoxyinosine [boundary] ⇌ Deoxyinosine [cytosol]

38. t_Deoxyuridine
   Deoxyuridine [boundary] ⇌ Deoxyuridine [cytosol]

39. t_DRibose
   D-Ribose [boundary] ⇌ D-Ribose [cytosol]

40. t_DSerine
   D-Serine [boundary] ⇌ D-Serine [cytosol]

41. t_GLUM
   GLUM [boundary] ⇌ GLUM [cytosol]

42. t_Glycerol
   Glycerol [boundary] ⇌ Glycerol [cytosol]

43. t_GSH
   GSH [boundary] ⇌ GSH [cytosol]

44. t_Guanine
   Guanine [boundary] ⇌ Guanine [cytosol]

45. t_H2S2O3
   H2S2O3 [boundary] ⇌ H2S2O3 [cytosol]

46. t_Heme
   Heme [boundary] ⇌ Heme [cytosol]

47. t_Homocysteine
   Homocysteine [boundary] ⇌ Homocysteine [cytosol]

48. t_HYXN
   HYXN [boundary] ⇌ HYXN [cytosol]

49. t_Inosine
   Inosine [boundary] ⇌ Inosine [cytosol]

50. t_LACT
   LACT [boundary] ⇌ LACT [cytosol]

51. t_LAlanine
   L-Alanine [boundary] ⇌ L-Alanine [cytosol]

52. t_LArabinose
   L-Arabinose [boundary] ⇌ L-Arabinose [cytosol]

53. t_LArginine
   L-Arginine [boundary] ⇌ L-Arginine [cytosol]

54. t_LAsparagine
   L-Asparagine [boundary] ⇌ L-Asparagine [cytosol]

55. t_LAspartate
   L-Aspartate [boundary] ⇌ L-Aspartate [cytosol]

56. t_LCysteine
   L-Cysteine [boundary] ⇌ L-Cysteine [cytosol]

57. t_LGlutamate
   L-Glutamate [boundary] ⇌ L-Glutamate [cytosol]

58. t_LGlutamine
   L-Glutamine [boundary] ⇌ L-Glutamine [cytosol]

59. t_LHistidine
   L-Histidine [boundary] ⇌ L-Histidine [cytosol]

60. t_LInositol
   L-Inositol [boundary] ⇌ L-Inositol [cytosol]

61. t_LIsoleucine
   L-Isoleucine [boundary] ⇌ L-Isoleucine [cytosol]

62. t_LLeucine
   L-Leucine [boundary] ⇌ L-Leucine [cytosol]

63. t_LLysine
   L-Lysine [boundary] ⇌ L-Lysine [cytosol]

64. t_LMethionine
   L-Methionine [boundary] ⇌ L-Methionine [cytosol]

65. t_LPhenylalanine
   L-Phenylalanine [boundary] ⇌ L-Phenylalanine [cytosol]

66. t_LThreonine
   L-Threonine [boundary] ⇌ L-Threonine [cytosol]

67. t_LTryptophan
   L-Tryptophan [boundary] ⇌ L-Tryptophan [cytosol]

68. t_LTyrosine
   L-Tyrosine [boundary] ⇌ L-Tyrosine [cytosol]

69. t_LValine
   L-Valine [boundary] ⇌ L-Valine [cytosol]

70. t_Maltose
   Maltose [boundary] ⇌ Maltose [cytosol]

71. t_Niacin
   Niacin [boundary] ⇌ Niacin [cytosol]

72. t_Ornithine
   Ornithine [boundary] ⇌ Ornithine [cytosol]

73. t_PPi
   PPi [boundary] ⇌ PPi [cytosol]

74. t_Pyridoxol
   Pyridoxol [boundary] ⇌ Pyridoxol [cytosol]

75. t_XAN
   XAN [boundary] ⇌ XAN [cytosol]

76. t_5Deoxyadenosine
   5'-Deoxyadenosine [boundary] ⇌ 5'-Deoxyadenosine [cytosol]

77. t_Acetoacetate
   Acetoacetate [boundary] ⇌ Acetoacetate [cytosol]

78. t_Calomide
   Calomide [boundary] ⇌ Calomide [cytosol]

79. t_Cbl
   Cbl [boundary] ⇌ Cbl [cytosol]

80. t_Citrate
   Citrate [boundary] ⇌ Citrate [cytosol]

81. t_CysGly
   Cys-Gly [boundary] ⇌ Cys-Gly [cytosol]

82. t_Dulcose
   Dulcose [boundary] ⇌ Dulcose [cytosol]

83. t_Glycine
   Glycine [boundary] ⇌ Glycine [cytosol]

84. t_Glycolaldehyde
   Glycolaldehyde [boundary] ⇌ Glycolaldehyde [cytosol]

85. t_LProline
   L-Proline [boundary] ⇌ L-Proline [cytosol]

86. t_Maltohexaose
   Maltohexaose [boundary] ⇌ Maltohexaose [cytosol]

87. t_Methanol
   Methanol [boundary] ⇌ Methanol [cytosol]

88. t_NAcetylDglucosamine
   N-Acetyl-D-glucosamine [boundary] ⇌ N-Acetyl-D-glucosamine [cytosol]

89. t_PM
   PM [boundary] ⇌ PM [cytosol]

90. t_Putrescine
   Putrescine [boundary] ⇌ Putrescine [cytosol]

91. t_Pyridoxal
   Pyridoxal [boundary] ⇌ Pyridoxal [cytosol]

92. t_Riboflavin
   Riboflavin [boundary] ⇌ Riboflavin [cytosol]

93. t_Sorbitol
   Sorbitol [boundary] ⇌ Sorbitol [cytosol]

94. t_Spermidine
   Spermidine [boundary] ⇌ Spermidine [cytosol]

95. t_Sucrose
   Sucrose [boundary] ⇌ Sucrose [cytosol]

96. t_Taurine
   Taurine [boundary] ⇌ Taurine [cytosol]

97. t_Thiamin
   Thiamin [boundary] ⇌ Thiamin [cytosol]

98. t_Thyminose
   Thyminose [boundary] ⇌ Thyminose [cytosol]

99. t_Uracil
   Uracil [boundary] ⇌ Uracil [cytosol]

100. t_Uridine
   Uridine [boundary] ⇌ Uridine [cytosol]

101. t_Mn2+
   Mn2+ [boundary] ⇌ Mn2+ [cytosol]

102. t_Fumarate
   Fumarate [boundary] ⇌ Fumarate [cytosol]

103. t_Oxidized glutathione
   Oxidized glutathione [boundary] ⇌ Oxidized glutathione [cytosol]

104. t_Adenine
   Adenine [boundary] ⇌ Adenine [cytosol]

105. t_Nicotinamide
   Nicotinamide [boundary] ⇌ Nicotinamide [cytosol]

106. t_4-Hydroxybenzoate
   4-Hydroxybenzoate [boundary] ⇌ 4-Hydroxybenzoate [cytosol]

107. t_Co2+
   Co2+ [boundary] ⇌ Co2+ [cytosol]

108. t_D-Arabinose
   D-Arabinose [boundary] ⇌ D-Arabinose [cytosol]

109. t_D-Glutamate
   D-Glutamate [boundary] ⇌ D-Glutamate [cytosol]

110. t_Chorismate
   Chorismate [boundary] ⇌ Chorismate [cytosol]

111. t_Folate
   Folate [boundary] ⇌ Folate [cytosol]

112. t_N-Acetyl-D-mannosamine
   N-Acetyl-D-mannosamine [boundary] ⇌ N-Acetyl-D-mannosamine [cytosol]

113. t_Siroheme
   Siroheme [boundary] ⇌ Siroheme [cytosol]

114. t_Selenate
   Selenate [boundary] ⇌ Selenate [cytosol]

115. t_Menaquinone 7
   Menaquinone 7 [boundary] ⇌ Menaquinone 7 [cytosol]

116. NADH dehydrogenase (menaquinone-7 & 4 protons), EC 1.6.5.3
   NADH [cytosol] + 5 H+ [cytosol] + Menaquinone 7 [cytosol] → NAD [cytosol] + mql7 [cytosol] + 4 H+ [extracellularC]

117. NADH dehydrogenase (Menaquinone 7 & 2 protons)
   NADH [cytosol] + 3 H+ [cytosol] + Menaquinone 7 [cytosol] → NAD [cytosol] + mql7 [cytosol] + 2 H+ [extracellularC]

118. t_2-Demethylmenaquinone 8
   2-Demethylmenaquinone 8 [boundary] ⇌ 2-Demethylmenaquinone 8 [cytosol]

119. NADH dehydrogenase (demethylmenaquinone-8 & 3 protons) (periplasm), EC 1.6.5.3
   NADH [cytosol] + 2-Demethylmenaquinone 8 [cytosol] + H+ [extracellularC] → NAD [cytosol] + 2-Demethylmenaquinol 8 [cytosol]

120. NADH dehydrogenase (demethylmenaquinone-8 & 2.8 protons), EC 1.6.5.3
   NADH [cytosol] + 3.8 H+ [cytosol] + 2-Demethylmenaquinone 8 [cytosol] → NAD [cytosol] + 2-Demethylmenaquinol 8 [cytosol] + 2.8 H+ [extracellularC]

121. t_Menaquinone 8
   Menaquinone 8 [boundary] ⇌ Menaquinone 8 [cytosol]

122. NADH dehydrogenase (menaquinone-8 & 3 protons) (periplasm), EC 1.6.5.3
   NADH [cytosol] + 4 H+ [cytosol] + Menaquinone 8 [cytosol] → NAD [cytosol] + Menaquinol 8 [cytosol] + 3 H+ [extracellularC]

123. NADH dehydrogenase (menaquinone-8 & 2 protons), EC 1.6.5.3
   NADH [cytosol] + 3 H+ [cytosol] + Menaquinone 8 [cytosol] → NAD [cytosol] + Menaquinol 8 [cytosol] + 2 H+ [extracellularC]

124. t_Ubiquinone-8
   Ubiquinone-8 [boundary] ⇌ Ubiquinone-8 [cytosol]

125. t_2-Oxobutyrate
   2-Oxobutyrate [boundary] ⇌ 2-Oxobutyrate [cytosol]

126. t_3MOP
   3MOP [boundary] ⇌ 3MOP [cytosol]

127. t_ABEE
   ABEE [boundary] ⇌ ABEE [cytosol]

128. t_Neu5Ac
   Neu5Ac [boundary] ⇌ Neu5Ac [cytosol]

129. t_Glycerol-3-phosphate
   Glycerol-3-phosphate [boundary] ⇌ Glycerol-3-phosphate [cytosol]

130. t_H+
   H+ [boundary] ⇌ H+ [cytosol]

131. t_indol
   indol [boundary] ⇌ indol [cytosol]

132. t_Nicotinamide ribonucleotide
   Nicotinamide ribonucleotide [boundary] ⇌ Nicotinamide ribonucleotide [cytosol]

133. t_PAN
   PAN [boundary] ⇌ PAN [cytosol]

134. t_Pyridoxal phosphate
   Pyridoxal phosphate [boundary] ⇌ Pyridoxal phosphate [cytosol]

135. t_Zn2+
   Zn2+ [boundary] ⇌ Zn2+ [cytosol]

136. t_1,2-Diacyl-sn-glycerol dioctadecanoyl
   1,2-Diacyl-sn-glycerol dioctadecanoyl [boundary] ⇌ 1,2-Diacyl-sn-glycerol dioctadecanoyl [cytosol]

137. t_meso-2,6-Diaminopimelate
   meso-2,6-Diaminopimelate [boundary] ⇌ meso-2,6-Diaminopimelate [cytosol]

138. t_L-Serine
   L-Serine [boundary] ⇌ L-Serine [cytosol]

139. t_D-Fructose
   D-Fructose [boundary] ⇌ D-Fructose [cytosol]

140. t_D-Mannose
   D-Mannose [boundary] ⇌ D-Mannose [cytosol]

141. t_Cholesterol
   Cholesterol [boundary] ⇌ Cholesterol [cytosol]

142. t_L-Rhamnose
   L-Rhamnose [boundary] ⇌ L-Rhamnose [cytosol]

143. t_beta D-Galactose
   beta D-Galactose [boundary] ⇌ beta D-Galactose [cytosol]

144. t_L-Fucose
   L-Fucose [boundary] ⇌ L-Fucose [cytosol]

145. t_Arabinan
   Arabinan [boundary] ⇌ Arabinan [cytosol]

146. t_Starch
   Starch [boundary] ⇌ Starch [cytosol]

147. t_octanoate
   octanoate [boundary] ⇌ octanoate [cytosol]

148. t_Melibiose
   Melibiose [boundary] ⇌ Melibiose [cytosol]

149. t_Amylose
   Amylose [boundary] ⇌ Amylose [cytosol]

150. t_Raffinose_Melitose
   Melitose [boundary] ⇌ Melitose [cytosol]

151. t_Isovaleric_acid
   Isovaleric acid [boundary] ⇌ Isovaleric acid [cytosol]

152. t_H2O2
   H2O2 [boundary] ⇌ H2O2 [cytosol]

153. NADH dehydrogenase (ubiquinone-8 & 3 protons) (periplasm), EC 1.6.5.3
   NADH [cytosol] + 4 H+ [cytosol] + Ubiquinone-8 [cytosol] → NAD [cytosol] + Ubiquinol-8 [cytosol] + 3 H+ [extracellularC]

154. NADH:ubiquinone oxidoreductase, EC 1.6.5.3, 1.6.99.3
   QH2 [cytosol] → Q [cytosol] + 2 H+ [extracellularC]

155. NADH dehydrogenase (ubiquinone-8 & 4 protons), EC 1.6.5.3
   NADH [cytosol] + 5 H+ [cytosol] + Ubiquinone-8 [cytosol] → NAD [cytosol] + Ubiquinol-8 [cytosol] + 4 H+ [extracellularC]

156. NADH dehydrogenase (methylmenaquinone-7 & 4 protons), EC 1.6.5.3
   NADH [cytosol] + 5 H+ [cytosol] + methylmenaquinone 7 [cytosol] → NAD [cytosol] + methymenaquinol 7 [cytosol] + 4 H+ [extracellularC]

157. NADH dehydrogenase (ubiquinone-8 & 3.5 protons), EC 1.6.5.3
   NADH [cytosol] + 4.5 H+ [cytosol] + Ubiquinone-8 [cytosol] → NAD [cytosol] + Ubiquinol-8 [cytosol] + 3.5 H+ [extracellularC]

158. t_Sulfite
   Sulfite [boundary] ⇌ Sulfite [cytosol]

Subsystem: Transport